Ectoine biosynthesis in Aliidiomarina halalkaliphila

Class: Amine and polyamine biosynthesis. Proteins placed by automatic annotation (unreviewed entries).

Sub-pathway: L-ectoine from L-aspartate 4-semialdehyde
Step 1 of 3: diaminobutyrate--2-oxoglutarate transaminase (EC 2.6.1.76). Genes: ectB (FM042_07880, A0A552X2P0)
  L-2,4-diaminobutanoate + 2-oxoglutarate = L-aspartate 4-semialdehyde + L-glutamate [RHEA:11160]
Step 2 of 3: diaminobutyrate acetyltransferase (EC 2.3.1.178). Genes: ectA (FM042_07885, A0A552X1J8)
  L-2,4-diaminobutanoate + acetyl-CoA = (2S)-4-acetamido-2-aminobutanoate + CoA + H(+) [RHEA:16901]
Step 3 of 3: ectoine synthase (EC 4.2.1.108). Genes: ectC (FM042_07875, A0A552X1H5)
  (2S)-4-acetamido-2-aminobutanoate = L-ectoine + H2O [RHEA:17281]
